Organism: Musa acuminata
Source: MapMan bin assignment (PLAZA 5.0)

Hydroxylase activities (6):
Ma08_g06750, Ma08_g11970, Ma09_g20310, Ma11_g02800, Ma11_g03950, Ma11_g19880

Violaxanthin de-epoxidase (1):
Ma06_g22010

Zeaxanthin epoxidase (1):
Ma07_g20270

Neoxanthin synthase (2):
Ma10_g25410, Ma07_g11750

Neoxanthin cofactor (2):
Ma06_g23770, Ma09_g11420

MapMan bin: Secondary metabolism > terpenoids > carotenoid biosynthesis > xanthophylls
Identifier: 9.1.6.2
Parent bin: Secondary metabolism > terpenoids > carotenoid biosynthesis
Child terms with annotated genes: Secondary metabolism > terpenoids > carotenoid biosynthesis > xanthophylls > carotenoid hydroxylase activities (6); Secondary metabolism > terpenoids > carotenoid biosynthesis > xanthophylls > violaxanthin de-epoxidase (VDE) (1); Secondary metabolism > terpenoids > carotenoid biosynthesis > xanthophylls > zeaxanthin epoxidase (ZEP) (1); Secondary metabolism > terpenoids > carotenoid biosynthesis > xanthophylls > neoxanthin synthase (ABA4) (2); Secondary metabolism > terpenoids > carotenoid biosynthesis > xanthophylls > neoxanthin biosynthesis cofactor (NXD1) (2)
